EMBL GEMs Aliiroseovarius sediminilitoris DSM 29439: Valine, leucine, and isoleucine metabolism
Organism: Aliiroseovarius sediminilitoris DSM 29439
17 reactions and 15 genes.
The model file names no subsystems; reactions are grouped by the subsystem or pathway that their identifiers have in BiGG, VMH, KEGG or MetaCyc, so a group may be only a fragment of its pathway.

reaction | equation | compartment | EC | gene rule | PMID
Acetolactate synthase | H+ + 2 Pyruvate => (S)-2-Acetolactate + CO2 | cytosol | 2.2.1.6 | WP_091430736.1 or (WP_091429766.1 and WP_091429768.1) | -
Ketol-acid reductoisomerase (2,3-dihydroxy-3-methylbutanoate) | (R)-2,3-Dihydroxy-3-methylbutanoate + NADP+ <=> (S)-2-Acetolactate + H+ + NADPH | cytosol | 1.1.1.86 | WP_091432599.1 | -
Dihydroxy-acid dehydratase (2,3-dihydroxy-3-methylbutanoate) | (R)-2,3-Dihydroxy-3-methylbutanoate => 3-Methyl-2-oxobutanoate + H2O | cytosol | 4.2.1.9 | WP_091427972.1 or WP_091432032.1 | -
2-isopropylmalate synthase | 3-Methyl-2-oxobutanoate + Acetyl-CoA + H2O => 3-Carboxy-3-hydroxy-4-methylpentanoate + CoA + H+ | cytosol | 2.3.3.13 | WP_091430279.1 or WP_091431408.1 | -
2-isopropylmalate hydratase | 2-Isopropylmaleate + H2O <=> 3-Carboxy-3-hydroxy-4-methylpentanoate | cytosol | 4.2.1.33 | WP_091431544.1 or (WP_091431544.1 and WP_091431548.1) | -
Valine dehydrogenase | H2O + NAD+ + L-Valine <=> 3-Methyl-2-oxobutanoate + H+ + NADH + Ammonium | cytosol | 1.4.1.23, 1.4.1.9 | WP_091428428.1 | -
Valine transaminase | 2-Oxoglutarate + L-Valine <=> 3-Methyl-2-oxobutanoate + L-Glutamate | cytosol | 2.6.1.6 | WP_091427880.1 | -
Isoleucine transaminase | 2-Oxoglutarate + L-Isoleucine <=> (S)-3-Methyl-2-oxopentanoate + L-Glutamate | cytosol | 2.6.1.42 | WP_091427880.1 | -
Leucine transaminase (irreversible) | 4-Methyl-2-oxopentanoate + L-Glutamate => 2-Oxoglutarate + L-Leucine | cytosol | 2.6.1.67 | WP_091427880.1 | -
L leucine dehydrogenase | H2O + L-Leucine + NAD+ <=> 4-Methyl-2-oxopentanoate + H+ + NADH + Ammonium | cytosol | 1.4.1.9 | WP_091428428.1 | -
3-isopropylmalate dehydrogenase | 3-Carboxy-2-hydroxy-4-methylpentanoate + NAD+ => 3-Carboxy-4-methyl-2-oxopentanoate + H+ + NADH | cytosol | 1.1.1.85 | WP_091431554.1 | -
2-Oxo-4-methyl-3-carboxypentanoate decarboxylation | 3-Carboxy-4-methyl-2-oxopentanoate + H+ => 4-Methyl-2-oxopentanoate + CO2 | cytosol | 1.1.1.85 | none (spontaneous) | -
3-isopropylmalate dehydratase | 3-Carboxy-2-hydroxy-4-methylpentanoate <=> 2-Isopropylmaleate + H2O | cytosol | 4.2.1.33 | WP_091431544.1 or (WP_091431544.1 and WP_091431548.1) | -
L-threonine deaminase | L-Threonine => 2-Oxobutanoate + Ammonium | cytosol | 4.3.1.19 | WP_091427667.1 or WP_091432901.1 | -
2-aceto-2-hydroxybutanoate synthase | 2-Oxobutanoate + H+ + Pyruvate => (S)-2-Aceto-2-hydroxybutanoate + CO2 | cytosol | 2.2.1.6 | WP_091429766.1 and WP_091429768.1 | -
Ketol-acid reductoisomerase (2-Acetolactate) | (S)-2-Aceto-2-hydroxybutanoate + H+ + NADPH <=> (R)-2,3-Dihydroxy-3-methylpentanoate + NADP+ | cytosol | 1.1.1.86 | WP_091432599.1 | -
Dihydroxy-acid dehydratase (2,3-dihydroxy-3-methylpentanoate) | (R)-2,3-Dihydroxy-3-methylpentanoate => (S)-3-Methyl-2-oxopentanoate + H2O | cytosol | 4.2.1.9 | WP_091427972.1 or WP_091432032.1 | -

Genes: WP_091429766.1, WP_091429768.1, WP_091430736.1, WP_091427972.1, WP_091432032.1, WP_091427880.1, WP_091431554.1, WP_091431544.1, WP_091431548.1, WP_091430279.1, WP_091431408.1, WP_091432599.1, WP_091428428.1, WP_091427667.1, WP_091432901.1